S-adenosyl-L-methionine biosynthesis in Thermogutta terrifontis

Class: Amino-acid biosynthesis. Proteins placed by automatic annotation (unreviewed entries).

Sub-pathway: S-adenosyl-L-methionine from L-methionine
Step 1 of 1: methionine adenosyltransferase (EC 2.5.1.6). Genes: metK (THTE_2321, A0A286RG39)
  L-methionine + ATP + H2O = S-adenosyl-L-methionine + phosphate + diphosphate [RHEA:21080]
